Spermidine biosynthesis in Antarctobacter heliothermus

Class: Amine and polyamine biosynthesis. Proteins placed by automatic annotation (unreviewed entries).

Sub-pathway: spermidine from putrescine
Step 1 of 1: spermidine synthase (EC 2.5.1.16). Genes: speE (ANTHELSMS3_03310, A0A222E6X8)
  S-adenosyl 3-(methylsulfanyl)propylamine + putrescine = S-methyl-5'-thioadenosine + spermidine + H(+) [RHEA:12721]
